Glycerol degradation via glycerol kinase pathway in Caballeronia mineralivorans PML1(12)

Class: Polyol metabolism. Proteins placed by automatic annotation (unreviewed entries).

Sub-pathway: sn-glycerol 3-phosphate from glycerol
Step 1 of 1: glycerol kinase (EC 2.7.1.30). Genes: glpK (EOS_19470, A0A0J1FX33)
  glycerol + ATP = sn-glycerol 3-phosphate + ADP + H(+) [RHEA:21644]
